# Photosynthesis > photorespiration > glycerate:glycolate transporter

Organism: Asparagus officinalis
Source: MapMan bin assignment (PLAZA 5.0)

Genes assigned to this bin (1):
- evm.TU.AsparagusV1_04.969.V1.1

Identifier: 1.3.8
Parent bin: Photosynthesis > photorespiration
